Complex: Predicted complex DUS4-YPL108W
Organism: Saccharomyces cerevisiae S288C
Complex Portal accession: CPX-26816

Components:
1. YPL108W (Uncharacterized protein YPL108W, UniProt Q02872)
2. DUS4 (tRNA-dihydrouridine(20a/20b) synthase [NAD(P)+], UniProt Q06063)

Evidence: machine learning method evidence used in automatic assertion (ECO:0008004)